Organism: Chimaeribacter arupi. Proteins placed by automatic annotation (unreviewed entries).

Sub-pathway: 2,5-dioxopentanoate from D-glucarate
Step 1 of 2: glucarate dehydratase (EC 4.2.1.40). Genes: gudD (CYR34_10465, A0A2N5EMV3)
  D-glucarate = 5-dehydro-4-deoxy-D-glucarate + H2O [RHEA:14573]

Pathway: D-glucarate degradation (carbohydrate acid metabolism) in Chimaeribacter arupi.
